A KEGG organism pathway
Organism: Myxococcus virescens (Prokaryotes > Bacteria > Myxococcota > Myxococcus)
Derived from the reference map by orthology, which does not show that the pathway is active here.
Only part of this genome's gene assignments is listed here.

Reaction sequence 1 (genes listed for only part of it)
1) GTP => Formamidopyrimidine nucleoside triphosphate. GTP + H2O <=> Formamidopyrimidine nucleoside triphosphate (R00428, EC 3.5.4.16). Catalysed by GTP cyclohydrolase IA: folE (ACN6A1_21670).
2) Formamidopyrimidine nucleoside triphosphate => 2,5-Diaminopyrimidine nucleoside triphosphate. Formamidopyrimidine nucleoside triphosphate + H2O <=> 2,5-Diaminopyrimidine nucleoside triphosphate + Formate (R05046, EC 3.5.4.16). Catalysed by GTP cyclohydrolase IA: folE.
3) 2,5-Diaminopyrimidine nucleoside triphosphate <=> 2,5-Diamino-6-(5'-triphosphoryl-3',4'-trihydroxy-2'-oxopentyl)-amino-4-oxopyrimidine (R05048, EC 3.5.4.16). Catalysed by GTP cyclohydrolase IA: folE.
4) 2,5-Diamino-6-(5'-triphosphoryl-3',4'-trihydroxy-2'-oxopentyl)-amino-4-oxopyrimidine => 7,8-Dihydroneopterin 3'-triphosphate. 7,8-Dihydroneopterin 3'-triphosphate + H2O <=> 2,5-Diamino-6-(5'-triphosphoryl-3',4'-trihydroxy-2'-oxopentyl)-amino-4-oxopyrimidine (R04639, EC 3.5.4.16). Catalysed by GTP cyclohydrolase IA: folE.
5) 7,8-Dihydroneopterin 3'-triphosphate => 6-Carboxy-5,6,7,8-tetrahydropterin. 7,8-Dihydroneopterin 3'-triphosphate + H2O <=> 6-Carboxy-5,6,7,8-tetrahydropterin + Acetaldehyde + Triphosphate (R09959, EC 4.1.2.50). Catalysed by 6-pyruvoyltetrahydropterin/6-carboxytetrahydropterin synthase: queD (ACN6A1_02310).
6) 6-Carboxy-5,6,7,8-tetrahydropterin => 7-Carboxy-7-carbaguanine. Reaction R10002.
7) 7-Carboxy-7-carbaguanine => 7-Cyano-7-carbaguanine. 2 ATP + Ammonia + 7-Carboxy-7-carbaguanine <=> 2 AMP + 2 Diphosphate + 7-Cyano-7-carbaguanine (R09978, EC 6.3.4.20). Catalysed by 7-cyano-7-deazaguanine synthase: queC (ACN6A1_04625).
8) 7-Cyano-7-carbaguanine => 7-Aminomethyl-7-carbaguanine. 7-Aminomethyl-7-carbaguanine + 2 NADP+ <=> 7-Cyano-7-carbaguanine + 2 NADPH + 2 H+ (R07605, EC 1.7.1.13). Catalysed by 7-cyano-7-deazaguanine reductase: queF (ACN6A1_05080).

Reaction sequence 2 (genes listed for only part of it)
1) GTP => (8S)-3',8-Cyclo-7,8-dihydroguanosine 5'-triphosphate. GTP + S-Adenosyl-L-methionine + Reduced acceptor <=> (8S)-3',8-Cyclo-7,8-dihydroguanosine 5'-triphosphate + 5'-Deoxyadenosine + L-Methionine + Acceptor (R09394, EC 4.1.99.22). Catalysed by GTP 3',8-cyclase: moaA (ACN6A1_15400).
2) (8S)-3',8-Cyclo-7,8-dihydroguanosine 5'-triphosphate => Precursor Z. (8S)-3',8-Cyclo-7,8-dihydroguanosine 5'-triphosphate + H2O <=> Precursor Z + Diphosphate (R11372, EC 4.6.1.17). Catalysed by cyclic pyranopterin monophosphate synthase: moaC (ACN6A1_26430).
3) Precursor Z => Molybdopterin. Precursor Z + 2 Thiocarboxy-[sulfur-carrier protein] <=> Molybdopterin + 2 Sulfur-carrier protein (R09395, EC 2.8.1.12). Catalysed by MoaE-MoaD fusion protein: moaD (ACN6A1_23600).
4) Molybdopterin => Adenylated molybdopterin. ATP + Molybdopterin <=> Diphosphate + Adenylated molybdopterin (R09726, EC 2.7.7.75). Catalysed by molybdopterin adenylyltransferase: ACN6A1_22630.
5) Adenylated molybdopterin => Molybdoenzyme molybdenum cofactor. Reaction R09735.

Further reactions
7,8-Dihydroneopterin 3'-triphosphate => 7,8-Dihydroneopterin. 7,8-Dihydroneopterin 3'-triphosphate + 3 H2O <=> 7,8-Dihydroneopterin + 3 Orthophosphate (R04620, EC 3.1.3.1). Catalysed by alkaline phosphatase D: ACN6A1_29970.
6-(Hydroxymethyl)-7,8-dihydropterin => 6-Hydroxymethyl-7,8-dihydropterin diphosphate. ATP + 6-(Hydroxymethyl)-7,8-dihydropterin <=> AMP + 6-Hydroxymethyl-7,8-dihydropterin diphosphate (R03503, EC 2.7.6.3). Catalysed by 2-amino-4-hydroxy-6-hydroxymethyldihydropteridine diphosphokinase: folK (ACN6A1_07265).
6-(Hydroxymethyl)-7,8-dihydropterin => Dihydropteroate. 6-(Hydroxymethyl)-7,8-dihydropterin + 4-Aminobenzoate <=> Dihydropteroate + H2O (R03066, EC 2.5.1.15). Catalysed by dihydropteroate synthase: folP (ACN6A1_14780).
6-Hydroxymethyl-7,8-dihydropterin diphosphate => Dihydropteroate. 6-Hydroxymethyl-7,8-dihydropterin diphosphate + 4-Aminobenzoate <=> Diphosphate + Dihydropteroate (R03067, EC 2.5.1.15). Catalysed by dihydropteroate synthase: folP.
GTP => 2,5-Diamino-6-(5-phospho-D-ribosylamino)pyrimidin-4(3H)-one. GTP + 4 H2O <=> Formate + 2,5-Diamino-6-(5-phospho-D-ribosylamino)pyrimidin-4(3H)-one + 2 Orthophosphate (R00425, EC 3.5.4.25). Catalysed by 3,4-dihydroxy 2-butanone 4-phosphate synthase / GTP cyclohydrolase II: ribA (ACN6A1_15500), ribB (ACN6A1_19365).
7,8-Dihydroneopterin 3'-triphosphate => 6-Pyruvoyltetrahydropterin. 7,8-Dihydroneopterin 3'-triphosphate <=> 6-Pyruvoyltetrahydropterin + Triphosphate (R04286, EC 4.2.3.12). Catalysed by 6-pyruvoyltetrahydropterin/6-carboxytetrahydropterin synthase: queD.
Molybdoenzyme molybdenum cofactor => Cytidylyl molybdenum cofactor. Molybdoenzyme molybdenum cofactor + CTP <=> Cytidylyl molybdenum cofactor + Diphosphate (R11582, EC 2.7.7.76). Catalysed by molybdenum cofactor cytidylyltransferase: ACN6A1_01465.

Name of this pathway: Folate biosynthesis - Myxococcus virescens
KEGG pathway mvh00790
Class: Metabolism > Metabolism of cofactors and vitamins

Modules complete in this genome
PreQ1 biosynthesis, GTP => 7-Aminomethyl-7-deazaguanine (M00988)
